L-isoleucine biosynthesis in Streptomonospora alba

Class: Amino-acid biosynthesis. Proteins placed by automatic annotation (unreviewed entries).

Sub-pathway: 2-oxobutanoate from pyruvate
Step 1 of 3: (R)-citramalate synthase (EC 2.3.3.21). Genes: LP52_04105 (A0A0C2FLE2)
  pyruvate + acetyl-CoA + H2O = (3R)-citramalate + CoA + H(+) [RHEA:19045]

Sub-pathway: L-isoleucine from 2-oxobutanoate
Step 1 of 4: acetolactate synthase (EC 2.2.1.6). Genes: LP52_04130 (A0A0C2FLE6), LP52_04135 (A0A0C2JMD0)
  2 pyruvate + H(+) = (2S)-2-acetolactate + CO2 [RHEA:25249]
Step 2 of 4: ketol-acid reductoisomerase (NADP(+)) (EC 1.1.1.86); ketol-acid reductoisomerase [NAD(P)(+)] (EC 1.1.1.383). Genes: ilvC (LP52_04125, A0A0C2G9L5)
  (2R)-2,3-dihydroxy-3-methylbutanoate + NADP(+) = (2S)-2-acetolactate + NADPH + H(+) [RHEA:22068]
  (2R,3R)-2,3-dihydroxy-3-methylpentanoate + NADP(+) = (S)-2-ethyl-2-hydroxy-3-oxobutanoate + NADPH + H(+) [RHEA:13493]
Step 3 of 4: dihydroxy-acid dehydratase (EC 4.2.1.9). Genes: ilvD (LP52_22115, A0A0C2J6D0)
  (2R)-2,3-dihydroxy-3-methylbutanoate = 3-methyl-2-oxobutanoate + H2O [RHEA:24809]
  (2R,3R)-2,3-dihydroxy-3-methylpentanoate = (S)-3-methyl-2-oxopentanoate + H2O [RHEA:27694]
Step 4 of 4: branched-chain-amino-acid transaminase (EC 2.6.1.42). Genes: LP52_04110 (A0A0C2JMC6)
  L-valine + 2-oxoglutarate = 3-methyl-2-oxobutanoate + L-glutamate [RHEA:24813]
  L-leucine + 2-oxoglutarate = 4-methyl-2-oxopentanoate + L-glutamate [RHEA:18321]
  L-isoleucine + 2-oxoglutarate = (S)-3-methyl-2-oxopentanoate + L-glutamate [RHEA:24801]
